Organism: Rattus norvegicus (translated from human by orthology)

Regulation collected from pathway and interaction resources:
1. A6JAL2 acts on [this gene product] [HPRD, HPRD-phos, SPIKE; PMID 10209959, 10759471, 11317942, 9042371, 9261179, 9428387, 16189514]
2. A6JAL5 acts on [this gene product] [HPRD, HPRD-phos, SPIKE; PMID 10209959, 10759471, 11317942, 9042371, 9261179, 9428387, 16189514]
3. ENSRNOG00000069479 acts on [this gene product] [HPRD, HPRD-phos, SPIKE; PMID 10209959, 10759471, 11317942, 9042371, 9261179, 9428387, 16189514]
4. Klk1b3 acts on [this gene product] [HPRD, HPRD-phos, SPIKE; PMID 10209959, 10759471, 11317942, 9042371, 9261179, 9428387, 16189514]
5. Klk1c12 acts on [this gene product] [HPRD, HPRD-phos, SPIKE; PMID 10209959, 10759471, 11317942, 9042371, 9261179, 9428387, 16189514]
6. Klk1c2 acts on [this gene product] [HPRD, HPRD-phos, SPIKE; PMID 10209959, 10759471, 11317942, 9042371, 9261179, 9428387, 16189514]
7. Klk1c3 acts on [this gene product] [HPRD, HPRD-phos, SPIKE; PMID 10209959, 10759471, 11317942, 9042371, 9261179, 9428387, 16189514]
8. Klk1c4 acts on [this gene product] [HPRD, HPRD-phos, SPIKE; PMID 10209959, 10759471, 11317942, 9042371, 9261179, 9428387, 16189514]
9. Klk1c6 acts on [this gene product] [HPRD, HPRD-phos, SPIKE; PMID 10209959, 10759471, 11317942, 9042371, 9261179, 9428387, 16189514]
10. Klk1c9 acts on [this gene product] [HPRD, HPRD-phos, SPIKE; PMID 10209959, 10759471, 11317942, 9042371, 9261179, 9428387, 16189514]
11. Klk5l1 acts on [this gene product] [HPRD, HPRD-phos, SPIKE; PMID 10209959, 10759471, 11317942, 9042371, 9261179, 9428387, 16189514]
12. Erbb2 acts on [this gene product] [HPRD, PhosphoPoint; PMID 10829039]
13. Mmp1 acts on [this gene product] [HPRD, HPRD-phos; PMID 1311327]
14. Mmp1b acts on [this gene product] [HPRD, HPRD-phos; PMID 1311327]
15. Jun (Transcription factor Jun) inhibits (majority of sources) or activates [this gene product] [GEREDB, NFIRegulomeDB, SIGNOR, DoRothEA confidence D; PMID 10828073, 11027208, 16303762, 16565071]
16. A6KQK1 induces transcription of [this gene product] [ExTRI, NTNU.Curated; PMID 22246292]
17. Ctnnb1 induces transcription of [this gene product] [TFactS; PMID 12782598]
18. Foxj1 induces transcription of [this gene product] [ExTRI, NTNU.Curated; PMID 9096351]
19. Nfkb1 represses transcription of [this gene product] [DoRothEA-A, NFIRegulomeDB, PAZAR, RegNetwork, TRED, TRRUST, DoRothEA confidence A; PMID 11027208]
20. Ppard induces transcription of [this gene product] [ExTRI, GEREDB, NTNU.Curated; PMID 17461989]
21. Rela represses transcription of [this gene product] [TRRUST, DoRothEA confidence D; PMID 11027208]
22. Binding partners, no direction known: A6JM90 [HPRD, Lit-BM-17, SPIKE; PMID 14668352]; Adamts4 [HPRD, InnateDB; PMID 16099106]; App [HPRD, SPIKE; PMID 10048303, 2190106, 16189514]; Ctrb1 [HPRD, SPIKE; PMID 2435303, 16189514]; Ctsg [HINT, HPRD, SPIKE; PMID 15131125, 33961781, 10512690, 8849841, 9698370, 16189514]; [this gene product] [HINT, HPRD; PMID 2016749, 29760101, 31103428, 9521649, 14668352]

Target: Serpina3a
Identifier: F1M8F5